# Vesicle trafficking > ER export trafficking > protein cargo receptor activities > membrane protein cargo receptor (CNIH)

Organism: Triticum dicoccoides
Source: MapMan bin assignment (PLAZA 5.0)

Genes assigned to this bin (4):
- LOC119287902 (protein cornichon homolog 4-like)
- LOC119300647 (protein cornichon homolog 1-like)
- LOC119307968 (protein cornichon homolog 1-like)
- LOC119329524 (protein cornichon homolog 4-like)

Identifier: 22.1.2.2
Parent bin: Vesicle trafficking > ER export trafficking > protein cargo receptor activities
